AMP biosynthesis via de novo pathway in Streptomyces showdoensis

Class: Purine metabolism. Proteins placed by automatic annotation (unreviewed entries).

Sub-pathway: AMP from IMP
Step 1 of 2: adenylosuccinate synthase (EC 6.3.4.4). Genes: purA (VO63_33340, A0A2P2GDN3)
  IMP + L-aspartate + GTP = N(6)-(1,2-dicarboxyethyl)-AMP + GDP + phosphate + 2 H(+) [RHEA:15753]
Step 2 of 2: adenylosuccinate lyase (EC 4.3.2.2). Genes: VO63_12220 (A0A2P2GQ65)
  N(6)-(1,2-dicarboxyethyl)-AMP = fumarate + AMP [RHEA:16853]
  (2S)-2-[5-amino-1-(5-phospho-beta-D-ribosyl)imidazole-4-carboxamido]succinate = 5-amino-1-(5-phospho-beta-D-ribosyl)imidazole-4-carboxamide + fumarate [RHEA:23920]
